Glycine biosynthesis in Sphaerochaeta pleomorpha str. Grapes

Class: Amino-acid biosynthesis. Proteins placed by automatic annotation (unreviewed entries).

Sub-pathway: glycine from L-serine
Step 1 of 1: glycine hydroxymethyltransferase (EC 2.1.2.1). Genes: glyA (SpiGrapes_2729, G8QVW2)
  (6R)-5,10-methylene-5,6,7,8-tetrahydrofolate + glycine + H2O = (6S)-5,6,7,8-tetrahydrofolate + L-serine [RHEA:15481]
